ent-kaurene biosynthesis I

Organism: Panicum virgatum
Source: SwitchgrassCyc enzyme list, placed on PMN pathways by enzyme name (computationally predicted pathway/genome database)

Reaction steps:
1. geranylgeranyl diphosphate => (-)-ent-copalyl diphosphate (EC 5.5.1.13; 5.5.1.13-RXN)
   enzyme: ent-copalyl diphosphate synthase, encoded by Pavir.1NG457000, Pavir.1NG313319, Pavir.1NG270619, Pavir.1NG277400, Pavir.1NG309638, Pavir.9KG170400, Pavir.3NG219900, Pavir.3KG444700, Pavir.6KG192924, Pavir.3KG444701, Pavir.1KG339400, Pavir.1KG382110, Pavir.1KG382115, Pavir.1KG382200, Pavir.9NG385700
2. (-)-ent-copalyl diphosphate => diphosphate + ent-kaurene (EC 4.2.3.19; 4.2.3.19-RXN)
   enzyme: ent-kaurene synthase, encoded by Pavir.7KG337500, Pavir.3NG231500, Pavir.7NG198900, Pavir.7NG404900, Pavir.2NG177700

Genes (20): Pavir.1NG457000, Pavir.1NG313319, Pavir.1NG270619, Pavir.1NG277400, Pavir.1NG309638, Pavir.9KG170400, Pavir.3NG219900, Pavir.3KG444700, Pavir.6KG192924, Pavir.3KG444701, Pavir.1KG339400, Pavir.1KG382110, Pavir.1KG382115, Pavir.1KG382200, Pavir.9NG385700, Pavir.7KG337500, Pavir.3NG231500, Pavir.7NG198900, Pavir.7NG404900, Pavir.2NG177700

Identifier: PWY-5032
Pathway class: Gibberellin and Gibberellin Precursor Biosynthesis
Part of: superpathway of gibberellin GA12 biosynthesis
Linked pathways: ent-kaurene -> GA12 biosynthesis
Evidence in the reference record: experimental

Summary (from the reference record of this pathway):
General information: The biosynthesis of ent-kaurene represents the first committed step in the biosynthesis of gibberellins in the terpenoid biosynthesis. As diterpenoids, gibberellins are synthesized from the geranylgeranyl diphosphate (GGPP), which is also an essential precursor in the biosynthesis of several isoprenoids necessary for plant growth and development such as carotenoids, prenyl quinines, chlorophylls and formation of geranygeranylated proteins. GGPP synthase catalyzes the condensation of IPP (originating, in plants, from the plastidic methylerythritol phosphate pathway I) with an allylic prenyl diphosphate FPP to give GGPP. Cyclization of the linear GGPP to the tetracyclic ent-kaurene occurs in two steps; first GGPP is converted to the bicyclic compound ent-copalyl diphosphate by an enzyme called copalyl diphosphate synthase (CPS) which is then converted to ent-kaurene by an ent-kaurene synthase (KS). In Arabidopsis, these enzymes have been shown to be localized in plastids. In the fungi Gibberella fujikuroi and Phaeosphaeria spp. CPS and KS activities reside in the same protein, albeit in separate catalytic sites [PMID 9268298, 10644675, 10803977]. In plants, however, both activities are carried by two separate enzymes. In Arabidopsis CPS transcripts are present in much lower quantities than those of KS transcripts, indicating that CPS may act as a bottle-neck regulator functioning as a branch point in terpenoid biosynthesis, and committing to the synthesis of ent-kaurenoids and GAs.
